ethanol degradation II

Organism: Glycine max
Source: SoyCyc table of 20230103 (computationally predicted pathway/genome database)

Reaction steps:
1. ethanol + NAD+ <=> acetaldehyde + NADH + H+ (EC 1.1.1.1; ALCOHOL-DEHYDROG-RXN)
   enzyme: alcohol dehydrogenase, encoded by Glyma.18G200300, Glyma.19G170100, Glyma.03G168700, Glyma.03G059600, Glyma.06G122600, Glyma.14G121200, Glyma.14G042200, Glyma.14G042000, Glyma.14G156400, Glyma.14G042800, Glyma.14G042600, Glyma.13G035200, Glyma.09G161600, Glyma.07G149400, Glyma.01G116300, Glyma.01G116700, Glyma.01G116500, Glyma.10G041000, Glyma.12G015500, Glyma.12G015100, Glyma.12G015400, Glyma.12G015300, Glyma.02G274000, Glyma.02G274100, Glyma.U036800, Glyma.20G050300, Glyma.04G213900, Glyma.04G240800, Glyma.16G128140
2. acetaldehyde + H2O + NAD+ => acetate + NADH + 2 H+ (EC 1.2.1.3; RXN66-3)
   enzyme: aldehyde dehydrogenase (NAD(+)), encoded by Glyma.18G137300, Glyma.19G010767, Glyma.19G040250, Glyma.06G183900, Glyma.06G114300, Glyma.14G152100, Glyma.13G030400, Glyma.13G340000, Glyma.13G170600, Glyma.09G070300, Glyma.09G036000, Glyma.07G087600, Glyma.07G240300, Glyma.15G140900, Glyma.15G178400, Glyma.15G034400, Glyma.01G031500, Glyma.08G002700, Glyma.08G288000, Glyma.02G034000, Glyma.02G051500, Glyma.17G033100, Glyma.17G091000, Glyma.04G248500, Glyma.04G181066, Glyma.04G181132, Glyma.16G131700, Glyma.19G010833, Glyma.05G231900, Glyma.05G231800, Glyma.09G189200, Glyma.09G189500, Glyma.09G189300, Glyma.11G133300, Glyma.07G087400, Glyma.07G087500, Glyma.08G039200, Glyma.08G039300, Glyma.12G057400
3. coenzyme A + acetate + ATP <=> acetyl-CoA + diphosphate + AMP (EC 6.2.1.1; ACETATE--COA-LIGASE-RXN)
   enzyme: acetyl-CoA synthetase (AMP-forming), encoded by Glyma.16G044600, Glyma.04G144600, Glyma.17G031800, Glyma.08G115401, Glyma.08G113600, Glyma.15G135700, Glyma.15G207200, Glyma.07G242100, Glyma.09G029900, Glyma.05G155800, Glyma.05G157600, Glyma.06G208401, Glyma.19G107300

Genes (81): Glyma.18G200300, Glyma.19G170100, Glyma.03G168700, Glyma.03G059600, Glyma.06G122600, Glyma.14G121200, Glyma.14G042200, Glyma.14G042000, Glyma.14G156400, Glyma.14G042800, Glyma.14G042600, Glyma.13G035200, Glyma.09G161600, Glyma.07G149400, Glyma.01G116300, Glyma.01G116700, Glyma.01G116500, Glyma.10G041000, Glyma.12G015500, Glyma.12G015100, Glyma.12G015400, Glyma.12G015300, Glyma.02G274000, Glyma.02G274100, Glyma.U036800, Glyma.20G050300, Glyma.04G213900, Glyma.04G240800, Glyma.16G128140, Glyma.18G137300, Glyma.19G010767, Glyma.19G040250, Glyma.06G183900, Glyma.06G114300, Glyma.14G152100, Glyma.13G030400, Glyma.13G340000, Glyma.13G170600, Glyma.09G070300, Glyma.09G036000, Glyma.07G087600, Glyma.07G240300, Glyma.15G140900, Glyma.15G178400, Glyma.15G034400, Glyma.01G031500, Glyma.08G002700, Glyma.08G288000, Glyma.02G034000, Glyma.02G051500, Glyma.17G033100, Glyma.17G091000, Glyma.04G248500, Glyma.04G181066, Glyma.04G181132, Glyma.16G131700, Glyma.19G010833, Glyma.05G231900, Glyma.05G231800, Glyma.09G189200, Glyma.09G189500, Glyma.09G189300, Glyma.11G133300, Glyma.07G087400, Glyma.07G087500, Glyma.08G039200, Glyma.08G039300, Glyma.12G057400, Glyma.16G044600, Glyma.04G144600, Glyma.17G031800, Glyma.08G115401, Glyma.08G113600, Glyma.15G135700, Glyma.15G207200, Glyma.07G242100, Glyma.09G029900, Glyma.05G155800, Glyma.05G157600, Glyma.06G208401, Glyma.19G107300

Identifier: PWY66-21
Pathway class: Ethanol Degradation
Evidence in the reference record: computational

Summary (from the reference record of this pathway):
Trees, unlike herbaceous and lower plants, seem to have constitutively high levels of alcohol dehydrogenase activity in their leaves. Ethanol, the substrate for this enzyme, has been detected in the xylem sap of poplar [PMID 16666209], and ethanol levels in the transpiration stream may rise after fermentation occurs in flooded roots. Trees may use alcohol dehydrogenase-dependent oxidative ethanol degradation to recover the carbon and energy that are invested in ethanol production [PMID 12231807]. There is good evidence for the existence of this pathway in poplar. First of all, when radiolabeled ethanol is applied to exised leaves, labeled acetate is produced [PMID 12231807]. This could be achieved using alcohol dehydrogenase (depicted in this pathway) or catalase as shown in ethanol degradation IV. Alcohol dehydrogenase activity can be detected in poplar leaves, stems, and roots [PMID 16665586, 16666209], indicating that this version of the pathway is likely to exist. In humans, this ethanol degradation pathway begins with conversion of ethanol to acetaldehyde by cytosolic alcohol dehydrogenase. The resulting acetaldehyde passes into the mitochondrial compartment where it is converted to acetate (by mitochondrial aldehyde dehydrogenase).. Plants have both cytosolic and mitochondrial aldehyde dehydrogenases [PMID 16656475] and it is not clear what subcellular movements of intermediate compounds occur in poplar. Experimental support for the last step in this pathway has also been obtained. Labeled TCA cycle intermediates can be identified during ethanol feeding experiments, which is consistent with the labeled acetate being converted to acetyl-CoA and then fed into primary metabolism [PMID 12231807]. Four distinct human ethanol degradation pathways have been described - three oxidative pathways and one nonoxidative pathway (see MetaCyc). The exact set of ethanol degradation mechanisms present in poplar trees have not yet been determined.
